Cationic antimicrobial peptide (CAMP) resistance - Shewanella mangrovisoli
KEGG pathway smay01503
Organism: Shewanella mangrovisoli (Prokaryotes > Bacteria > other Gammaproteobacteria > Shewanella)
Projected from a reference pathway through KEGG orthologs, so not all of it need apply to this organism.
Class: Human Diseases > Drug resistance: antimicrobial

Cationic antimicrobial peptides (CAMPs) play an important role in host defense against microbial infection and are key components of the innate immune response. These are found among all classes of life ranging from prokaryotes to humans. In addition to the natural peptides, thousands of synthetic variants have been produced. CAMPs weaken the integrity of the bacterial inner and outer membranes and subsequently kill bacterial cells. On the other hand, bacteria have developed a number of mechanisms against CAMPs. These resistance mechanisms include decreased affinity to CAMPs by substitution of anionic cell surface constituents with cationic molecules; biosynthesis and crosslinking of cell envelope components; external trapping mechanisms that bind or neutralize the CAMPs by direct secretion of proteins, or the release of CAMPs binding molecules from the host cell surface; membrane efflux pumps; and production of peptidases.

Interactions and regulation (reference wiring, genes placed by orthology)
- C18G peptide activates K0H60_08940 [phoQ]/K0H60_20085 [phoQ].
- K0H60_08940 [phoQ]/K0H60_20085 [phoQ] activates K0H60_08945 [phoP]/K0H60_20080 [phoP].
- sapA binds K0H60_13370 [sapB].
- K0H60_01575 [cpxA] activates K0H60_01580 [cpxR].
- K0H60_01580 [cpxR] induces expression of K0H60_03280 [amiABC], K0H60_08165 [dsbA]/K0H60_19235 [dsbA] and K0H60_04215 [PPIA]/K0H60_14765 [PPIA].
- K0H60_13380 [sapD] binds K0H60_13370 [sapB].
- K0H60_13385 [sapF] binds K0H60_13375 [sapC].
- K0H60_05785 [acrA] group (K0H60_05785 [acrA], K0H60_07555 [acrA], K0H60_08615 [acrA], K0H60_08845 [acrA], K0H60_10115 [acrA], K0H60_20200 [acrA]) binds K0H60_05780 [acrB] group (K0H60_05780 [acrB], K0H60_07550 [acrB], K0H60_08620 [acrB], K0H60_08840 [acrB], K0H60_10120 [acrB], K0H60_20195 [acrB]).
- The complex of K0H60_05785 [acrA] group + K0H60_05780 [acrB] group binds tolC/K0H60_18225 [tolC].
- lpxA activates KDO2-lipid A.

Genes
- K0H60_08940: sensor histidine kinase [K07637; EC 2.7.13.3]
- K0H60_20085: GHKL domain-containing protein [K07637; EC 2.7.13.3]
- K0H60_08945: response regulator [K07660]
- K0H60_20080: response regulator transcription factor [K07660]
- K0H60_11130: phosphoethanolamine--lipid
- sapA (K0H60_13365): peptide ABC transporter substrate-binding protein SapA [K19226]
- K0H60_13370: ABC transporter permease [K19227]
- K0H60_13375: ABC transporter permease subunit [K19228]
- K0H60_13380: ATP-binding cassette domain-containing protein [K19229]
- K0H60_13385: ATP-binding cassette domain-containing protein [K19230]
- K0H60_01575: HAMP domain-containing protein [K07640; EC 2.7.13.3]
- K0H60_01580: response regulator [K07662]
- K0H60_03280: N-acetylmuramoyl-L-alanine amidase [K01448; EC 3.5.1.28]
- K0H60_08165: thiol:disulfide interchange protein DsbA/DsbL [K03673; EC 1.8.4.15]
- K0H60_19235: thiol:disulfide interchange protein DsbA/DsbL [K03673; EC 1.8.4.15]
- K0H60_04215: peptidyl-prolyl cis-trans isomerase [K03767; EC 5.2.1.8]
- K0H60_14765: peptidylprolyl isomerase [K03767; EC 5.2.1.8]
- K0H60_05785: efflux RND transporter periplasmic adaptor subunit [K03585]
- K0H60_07555: efflux RND transporter periplasmic adaptor subunit [K03585]
- K0H60_08615: efflux RND transporter periplasmic adaptor subunit [K03585]
- K0H60_08845: efflux RND transporter periplasmic adaptor subunit [K03585]
- K0H60_10115: efflux RND transporter periplasmic adaptor subunit [K03585]
- K0H60_20200: efflux RND transporter periplasmic adaptor subunit [K03585]
- K0H60_05780: multidrug efflux RND transporter permease subunit [K18138]
- K0H60_07550: efflux RND transporter permease subunit [K18138]
- K0H60_08620: efflux RND transporter permease subunit [K18138]
- K0H60_08840: efflux RND transporter permease subunit [K18138]
- K0H60_10120: multidrug efflux RND transporter permease subunit [K18138]
- K0H60_20195: efflux RND transporter permease subunit [K18138]
- tolC (K0H60_03910): outer membrane channel protein TolC [K12340]
- K0H60_18225: TolC family protein [K12340]
- lpxA (K0H60_14115): acyl-ACP--UDP-N-acetylglucosamine O-acyltransferase [K00677; EC 2.3.1.129]
- mprF (K0H60_07985): bifunctional lysylphosphatidylglycerol flippase/synthetase MprF [K14205; EC 2.3.2.3]

Related pathways
- Amino sugar and nucleotide sugar metabolism; Lipopolysaccharide biosynthesis; Two-component system
